Clusters of the STRING functional association network
Organism: Chlamydomonas reinhardtii

Mixed, incl. Subtilase family, and Peptidase C65, otubain: CHLRE_17g708400v5, CHLRE_17g712200v5, CHLRE_17g713600v5, CHLRE_17g735450v5, CHLRE_16g648150v5, CHLRE_16g649833v5, CHLRE_16g651400v5, CHLRE_16g680117v5, CHLRE_16g684491v5, CHLRE_14g628800v5, CHLRE_14g630200v5, CHLRE_13g580750v5, SUB2, CHLRE_12g501450v5, CHLRE_12g550900v5, CHLRE_12g544327v5, CHLRE_11g476250v5, CHLRE_10g422050v5, CHLRE_10g442450v5, CHLRE_10g453350v5, CHLRE_10g459450v5, CHLRE_08g371400v5, CHLRE_07g317750v5, SUB1, CHLRE_07g334851v5, CHLRE_07g350867v5, CHLRE_06g253900v5, CHLRE_06g253566v5, CHLRE_06g253852v5, CHLRE_06g253459v5, CHLRE_06g254002v5, CHLRE_06g253755v5, CHLRE_06g278187v5, CHLRE_06g281700v5, CHLRE_06g283150v5, CHLRE_06g288450v5, CHLRE_04g215900v5, CHLRE_03g145827v5, CHLRE_02g085701v5, CHLRE_01g051700v5, CHLRE_01g051750v5, A8II68_CHLRE, A8IIC5_CHLRE, A8IZU8_CHLRE, A8J3C2_CHLRE, A8J856_CHLRE, A8J9U4_CHLRE
Mixed, incl. Subtilase family, and Modulator of levamisole receptor-1: CHLRE_17g708400v5, CHLRE_17g713600v5, CHLRE_17g735450v5, CHLRE_16g648150v5, CHLRE_16g651400v5, CHLRE_16g684491v5, CHLRE_14g628800v5, SUB2, CHLRE_12g501450v5, CHLRE_12g550900v5, CHLRE_10g422050v5, CHLRE_10g442450v5, CHLRE_10g453350v5, CHLRE_10g459450v5, CHLRE_08g371400v5, CHLRE_07g317750v5, SUB1, CHLRE_07g334851v5, CHLRE_07g350867v5, CHLRE_06g278187v5, CHLRE_06g281700v5, CHLRE_06g288450v5, CHLRE_04g215900v5, CHLRE_03g145827v5, CHLRE_02g085701v5, CHLRE_01g051700v5, CHLRE_01g051750v5, A8IZU8_CHLRE, A8J3C2_CHLRE, A8J9U4_CHLRE
Mixed, incl. Subtilase family, and Modulator of levamisole receptor-1: CHLRE_17g713600v5, CHLRE_17g735450v5, CHLRE_16g648150v5, CHLRE_16g651400v5, CHLRE_16g684491v5, SUB2, CHLRE_10g442450v5, CHLRE_10g453350v5, CHLRE_10g459450v5, CHLRE_08g371400v5, CHLRE_07g317750v5, SUB1, CHLRE_07g334851v5, CHLRE_07g350867v5, CHLRE_06g288450v5, CHLRE_04g215900v5, CHLRE_03g145827v5, CHLRE_02g085701v5, A8IZU8_CHLRE, A8J9U4_CHLRE
Mixed, incl. Proteinase K-like catalytic domain, and Modulator of levamisole receptor-1: CHLRE_16g651400v5, CHLRE_16g684491v5, SUB2, CHLRE_10g442450v5, CHLRE_10g453350v5, CHLRE_10g459450v5, CHLRE_08g371400v5, SUB1, CHLRE_07g350867v5, CHLRE_06g288450v5, CHLRE_04g215900v5, A8J9U4_CHLRE
Proteinase K-like catalytic domain, and Zinc finger, RING-H2-type: SUB2, CHLRE_10g442450v5, CHLRE_10g459450v5, SUB1, A8J9U4_CHLRE
ATF6 (ATF6-alpha) activates chaperones, and Patched family: CHLRE_17g708400v5, CHLRE_14g628800v5, CHLRE_12g550900v5, CHLRE_01g051750v5, A8J3C2_CHLRE
Mixed, incl. Peptidase C65, otubain, and Protein autoubiquitination: CHLRE_17g712200v5, CHLRE_16g680117v5, CHLRE_14g630200v5, CHLRE_13g580750v5, CHLRE_12g544327v5, CHLRE_11g476250v5, CHLRE_06g253900v5, CHLRE_06g253566v5, CHLRE_06g253852v5, CHLRE_06g253459v5, CHLRE_06g254002v5, CHLRE_06g253755v5, CHLRE_06g283150v5, A8II68_CHLRE, A8IIC5_CHLRE, A8J856_CHLRE
Mixed, incl. Peptidase C65, otubain, subdomain 2, and Storage vacuole: CHLRE_17g712200v5, CHLRE_16g680117v5, CHLRE_14g630200v5, CHLRE_12g544327v5, CHLRE_06g253566v5, CHLRE_06g253459v5, CHLRE_06g254002v5, CHLRE_06g253755v5, CHLRE_06g283150v5, A8IIC5_CHLRE, A8J856_CHLRE
Peptidase C65, otubain, subdomain 2, and Ubiquitin carboxyl-terminal hydrolase: CHLRE_17g712200v5, CHLRE_14g630200v5, CHLRE_12g544327v5, CHLRE_06g253566v5, CHLRE_06g253755v5
Mixed, incl. ER ubiquitin ligase complex, and Sel1-like repeat: CHLRE_17g739100v5, CHLRE_15g636400v5, CHLRE_09g392654v5, CHLRE_08g383900v5, CHLRE_06g254100v5, CHLRE_06g257900v5, CHLRE_04g217922v5, CHLRE_04g225250v5, CHLRE_03g169000v5, CHLRE_03g197400v5, CHLRE_01g026300v5, A8J5Q5_CHLRE
Mixed, incl. Sulfotransferase domain, and Regulator of chromosome condensation, RCC1: CHLRE_43g760647v5, CHLRE_17g700166v5, CHLRE_17g709651v5, CHLRE_17g725950v5, CHLRE_16g691050v5, CHLRE_16g660390v5, CHLRE_16g677800v5, CHLRE_14g617350v5, CHLRE_12g492350v5, CHLRE_10g425100v5, CHLRE_10g440950v5, CHLRE_09g393321v5, CHLRE_08g358560v5, CHLRE_04g230732v5, CHLRE_03g164900v5, CHLRE_02g095125v5, WNK2, A8HMH1_CHLRE, A8INH4_CHLRE, A8IZI4_CHLRE
Derlin, and Protein OS-9-like: CHLRE_17g739100v5, CHLRE_15g636400v5, CHLRE_06g257900v5, CHLRE_03g197400v5, A8J5Q5_CHLRE
Mixed, incl. TraB/PryY-like, and Serine/threonine-protein kinase OSR1/WNK, CCT domain: CHLRE_43g760647v5, CHLRE_17g700166v5, CHLRE_17g709651v5, CHLRE_16g660390v5, CHLRE_16g677800v5, CHLRE_12g492350v5, CHLRE_10g425100v5, CHLRE_10g440950v5, CHLRE_09g393321v5, CHLRE_08g358560v5, CHLRE_03g164900v5, CHLRE_02g095125v5, WNK2, A8HMH1_CHLRE, A8INH4_CHLRE
Mixed, incl. TraB/PryY-like, and Serine/threonine-protein kinase OSR1/WNK, CCT domain: CHLRE_17g700166v5, CHLRE_16g677800v5, CHLRE_12g492350v5, CHLRE_10g425100v5, CHLRE_10g440950v5, CHLRE_03g164900v5, CHLRE_02g095125v5, WNK2, A8HMH1_CHLRE, A8INH4_CHLRE
Mixed, incl. Serine/threonine-protein kinase OSR1/WNK, CCT domain, and STE20-related kinase adapter protein alpha/beta-like: CHLRE_17g700166v5, CHLRE_10g425100v5, CHLRE_03g164900v5, A8HMH1_CHLRE, A8INH4_CHLRE
TraB/PryY-like, and Succinate transmembrane transporter activity: CHLRE_16g677800v5, CHLRE_12g492350v5, CHLRE_10g440950v5, CHLRE_02g095125v5, WNK2
Mixed, incl. Transcription factor Spt20, and CUB domain: CHLRE_17g699250v5, CHLRE_16g669000v5, CHLRE_16g675700v5, CHLRE_15g640850v5, CHLRE_13g581100v5, CHLRE_12g489150v5, CHLRE_12g551001v5, CHLRE_09g391901v5, CHLRE_05g241640v5, CHLRE_03g186750v5, CHLRE_01g010050v5
Transcription factor Spt20, and CUB domain: CHLRE_15g640850v5, CHLRE_12g551001v5, CHLRE_05g241640v5, CHLRE_03g186750v5, CHLRE_01g010050v5
Photosystem II, and Photosystem I: PSAG, PSBP1, PSBY2, LHCP2, PSBR, PSBS1, PSBS2, CPLD45, PSBX, PSAE, PSAI, PSAH, LHCA2, PSAL, LHCA9, PSBO, LHCBM4, LHCBM8, LHCBM6, PSAF, LHCB4, PSAK, PSAO, PSBQ, psbJ, psbD, psbA, psaB, LHCSR3.1, psbC, psaA, psbK, psbH, psbL, psbB, psbT, psbE, ycf12, psbI, psaJ, psbZ, psbM, LHCSR1, Lhca1, psbF, PsaD, LhcI-5, LhcI-4, LhcI-3, LhcI-2, LhcI-1, Lhca, Lhcbm9, LhcII-4, LhcII-3, LhcII-1.3, cabII-2, psaN, lhcb5, Lhcb3
Photosystem: PSAG, PSBP1, CPLD45, PSBX, PSAE, PSAI, PSAH, LHCA2, PSAL, LHCA9, PSBO, LHCBM4, LHCBM8, LHCBM6, PSAF, LHCB4, PSAK, PSAO, PSBQ, psbJ, psbD, psbA, psaB, psbC, psaA, psbK, psbH, psbL, psbB, psbT, psbE, ycf12, psbI, psaJ, psbZ, psbM, Lhca1, psbF, PsaD, LhcI-5, LhcI-4, LhcI-3, LhcI-2, LhcI-1, Lhca, Lhcbm9, LhcII-4, LhcII-3, LhcII-1.3, cabII-2, psaN, lhcb5, Lhcb3
Photosystem II: PSBP1, CPLD45, PSBX, PSBO, LHCBM8, LHCBM6, LHCB4, PSBQ, psbJ, psbD, psbA, psbC, psbK, psbH, psbL, psbB, psbT, psbE, ycf12, psbI, psbZ, psbM, psbF, Lhcbm9, LhcII-4, LhcII-3, LhcII-1.3, cabII-2, lhcb5
Photosystem II: PSBP1, PSBX, PSBO, LHCB4, PSBQ, psbJ, psbD, psbA, psbC, psbK, psbH, psbL, psbB, psbT, psbE, ycf12, psbI, psbZ, psbM, psbF, LhcII-4, LhcII-3, LhcII-1.3, lhcb5
Photosystem II reaction center, and Electron transporter, transferring electrons within the cyclic electron transport pathway of photosynthesis activity: PSBP1, PSBX, PSBO, PSBQ, psbJ, psbD, psbA, psbC, psbK, psbH, psbL, psbB, psbT, psbE, psbI, psbZ, psbF, lhcb5
Photosystem II reaction center, and Photosynthetic electron transport in photosystem II: psbJ, psbD, psbA, psbC, psbK, psbH, psbL, psbB, psbT, psbE, psbI, psbF
Photosynthetic electron transport in photosystem II, and Photosystem II cytochrome b559, N-terminal: psbD, psbA, psbC, psbH, psbB, psbF
Photosystem I: PSAG, PSAE, PSAI, PSAH, LHCA2, PSAL, LHCA9, LHCBM4, PSAF, PSAK, PSAO, psaB, psaA, psaJ, Lhca1, PsaD, LhcI-5, LhcI-4, LhcI-3, LhcI-2, LhcI-1, Lhca, psaN
Photosystem I: PSAG, PSAE, PSAI, PSAH, PSAL, PSAF, PSAK, psaB, psaA, psaJ, Lhca1, PsaD, LhcI-5, LhcI-4, LhcI-3, LhcI-2, LhcI-1, Lhca
Mixed, incl. Photosystem I reaction center, and Photosystem I PsaA/PsaB: PSAG, PSAE, PSAI, PSAH, PSAL, PSAF, PSAK, psaB, psaA, Lhca1, PsaD, LhcI-2
Photosystem I reaction center, and Photosystem I PsaA/PsaB: PSAG, PSAE, PSAF, PSAK, psaB, psaA, PsaD
Energy quenching: LHCP2, PSBS1, PSBS2, LHCSR3.1, LHCSR1
PsbP: PSBP4, PSBP9, CPLD28, PSBP6, PSBP3
Mixed, incl. Electron transporter, transferring electrons within cytochrome b6/f complex of photosystem II activity, and CemA family: PETN, PETM, PETC, ycf4, ycf3, petD, petA, petL, petB, psbN, petG, cemA
Electron transporter, transferring electrons within cytochrome b6/f complex of photosystem II activity: PETC, petD, petA, petB, petG
Mostly uncharacterized, incl. Alfin, and CDKN3 domain: CHLRE_17g707500v5, CHLRE_12g494000v5, CHLRE_10g441050v5, MKP5, CHLRE_04g231516v5, LHCBP1, REP27, CPL6, MKP6, A8JCS8_CHLRE, A8JF69_CHLRE
Mixed, incl. Alfin, and Meprin and TRAF homology: CHLRE_17g707500v5, CHLRE_12g494000v5, CHLRE_10g441050v5, CHLRE_04g231516v5, CPL6, A8JF69_CHLRE
Mixed, incl. PsbQ-like domain superfamily, and Cellular response to light intensity: CGLD22, CGLD14, A8I547_CHLRE, CGL28, CYN38
Mostly uncharacterized, incl. GDSL lipase/esterase, and BRCA1-A complex: CHLRE_30g757997v5, CHLRE_16g686641v5, CHLRE_16g667353v5, CHLRE_16g681450v5, CHLRE_16g672350v5, CHLRE_15g638955v5, CHLRE_14g615650v5, CHLRE_14g625150v5, CHLRE_13g604850v5, CHLRE_12g483600v5, CHLRE_12g484550v5, CHLRE_12g530800v5, CHLRE_12g537900v5, CHLRE_12g553052v5, CHLRE_12g544750v5, CHLRE_11g467714v5, CHLRE_11g480700v5, CHLRE_10g417450v5, CHLRE_10g432950v5, CHLRE_10g449150v5, CHLRE_10g457750v5, CHLRE_10g459300v5, CHLRE_09g399350v5, CHLRE_09g389097v5, CHLRE_09g401367v5, CHLRE_09g401293v5, CHLRE_08g358577v5, CHLRE_08g368250v5, CHLRE_08g369451v5, CHLRE_08g373350v5, CHLRE_07g334650v5, ERM11, CHLRE_07g341554v5, CHLRE_07g341553v5, CHLRE_07g344300v5, CHLRE_07g356000v5, CHLRE_06g258000v5, CHLRE_06g268550v5, CHLRE_06g271188v5, CHLRE_06g278118v5, CHLRE_06g278207v5, CHLRE_06g298850v5, CHLRE_05g230850v5, CHLRE_05g241851v5, CHLRE_05g234654v5, CHLRE_05g236350v5, CHLRE_04g215250v5, CHLRE_04g225800v5, CHLRE_03g182300v5, ANK23, CHLRE_02g115100v5, CHLRE_02g143861v5, CHLRE_02g144005v5, CHLRE_02g143900v5, CHLRE_01g040517v5, CHLRE_01g042000v5, A8HPJ1_CHLRE, A8J3V5_CHLRE
Mostly uncharacterized, incl. GDSL lipase/esterase, and BRCA1-A complex: CHLRE_30g757997v5, CHLRE_16g686641v5, CHLRE_16g667353v5, CHLRE_16g681450v5, CHLRE_16g672350v5, CHLRE_15g638955v5, CHLRE_14g615650v5, CHLRE_13g604850v5, CHLRE_12g483600v5, CHLRE_12g484550v5, CHLRE_12g530800v5, CHLRE_12g537900v5, CHLRE_12g553052v5, CHLRE_12g544750v5, CHLRE_11g467714v5, CHLRE_10g417450v5, CHLRE_10g432950v5, CHLRE_10g449150v5, CHLRE_10g457750v5, CHLRE_10g459300v5, CHLRE_09g399350v5, CHLRE_09g389097v5, CHLRE_09g401367v5, CHLRE_09g401293v5, CHLRE_08g358577v5, CHLRE_08g368250v5, CHLRE_08g369451v5, CHLRE_08g373350v5, CHLRE_07g334650v5, ERM11, CHLRE_07g341554v5, CHLRE_07g341553v5, CHLRE_07g344300v5, CHLRE_07g356000v5, CHLRE_06g258000v5, CHLRE_06g271188v5, CHLRE_06g278118v5, CHLRE_06g278207v5, CHLRE_06g298850v5, CHLRE_05g241851v5, CHLRE_05g234654v5, CHLRE_05g236350v5, CHLRE_04g215250v5, CHLRE_04g225800v5, ANK23, CHLRE_02g115100v5, CHLRE_02g143861v5, CHLRE_02g144005v5, CHLRE_02g143900v5, CHLRE_01g042000v5, A8HPJ1_CHLRE, A8J3V5_CHLRE
Mostly uncharacterized, incl. GDSL lipase/esterase, and BRCA1-A complex: CHLRE_30g757997v5, CHLRE_16g686641v5, CHLRE_16g667353v5, CHLRE_16g672350v5, CHLRE_15g638955v5, CHLRE_14g615650v5, CHLRE_13g604850v5, CHLRE_12g483600v5, CHLRE_12g484550v5, CHLRE_12g530800v5, CHLRE_12g537900v5, CHLRE_12g553052v5, CHLRE_11g467714v5, CHLRE_10g432950v5, CHLRE_10g449150v5, CHLRE_10g457750v5, CHLRE_10g459300v5, CHLRE_09g401367v5, CHLRE_09g401293v5, CHLRE_08g358577v5, CHLRE_08g368250v5, CHLRE_08g369451v5, CHLRE_08g373350v5, CHLRE_07g334650v5, ERM11, CHLRE_07g341554v5, CHLRE_07g344300v5, CHLRE_07g356000v5, CHLRE_06g258000v5, CHLRE_06g271188v5, CHLRE_06g278118v5, CHLRE_06g278207v5, CHLRE_06g298850v5, CHLRE_05g241851v5, CHLRE_05g234654v5, CHLRE_05g236350v5, CHLRE_04g215250v5, CHLRE_04g225800v5, ANK23, CHLRE_02g115100v5, CHLRE_02g143861v5, CHLRE_02g144005v5, CHLRE_02g143900v5, CHLRE_01g042000v5, A8HPJ1_CHLRE, A8J3V5_CHLRE
Mixed, incl. BRCA1-A complex, and GDSL lipase/esterase: CHLRE_30g757997v5, CHLRE_16g686641v5, CHLRE_16g667353v5, CHLRE_16g672350v5, CHLRE_15g638955v5, CHLRE_14g615650v5, CHLRE_13g604850v5, CHLRE_12g483600v5, CHLRE_12g484550v5, CHLRE_12g530800v5, CHLRE_12g537900v5, CHLRE_12g553052v5, CHLRE_11g467714v5, CHLRE_10g432950v5, CHLRE_10g449150v5, CHLRE_10g457750v5, CHLRE_10g459300v5, CHLRE_09g401367v5, CHLRE_09g401293v5, CHLRE_08g358577v5, CHLRE_08g369451v5, CHLRE_08g373350v5, CHLRE_07g334650v5, CHLRE_07g341554v5, CHLRE_07g344300v5, CHLRE_07g356000v5, CHLRE_06g258000v5, CHLRE_06g271188v5, CHLRE_06g278118v5, CHLRE_06g278207v5, CHLRE_06g298850v5, CHLRE_05g241851v5, CHLRE_04g225800v5, ANK23, CHLRE_02g115100v5, CHLRE_02g143861v5, CHLRE_02g143900v5, CHLRE_01g042000v5, A8HPJ1_CHLRE, A8J3V5_CHLRE
